Organism: Rhinocladiella mackenziei CBS 650.93. Proteins placed by automatic annotation (unreviewed entries).

Other members. Genes: Z518_05250 (A0A0D2FQA7), Z518_04253 (A0A0D2H795)

Pathway: L-arabinan degradation (glycan metabolism) in Rhinocladiella mackenziei CBS 650.93.
